Pathway: Phosphatidylinositol signaling system - Armigeres subalbatus
KEGG pathway asua04070
Organism: Armigeres subalbatus (Eukaryotes > Animals > Insects > Diptera)
Genes are placed on KEGG's reference pathway by orthology. The organism may not use every step.
Class: Environmental Information Processing > Signal transduction

[Reactions]
  1D-myo-Inositol 3-phosphate => myo-Inositol. 1D-myo-Inositol 3-phosphate + H2O <=> myo-Inositol + Orthophosphate (R01187, EC 3.1.3.25). Catalysed by myo-inositol-1(or 4)-monophosphatase: 134215045, 134225803, 134225804.
  myo-Inositol + CDP-diacylglycerol => 1-Phosphatidyl-D-myo-inositol. CDP-diacylglycerol + myo-Inositol <=> CMP + 1-Phosphatidyl-D-myo-inositol (R01802, EC 2.7.8.11). Catalysed by CDP-diacylglycerol--inositol 3-phosphatidyltransferase: 134203457, 134204587, 134227069.
  1-Phosphatidyl-D-myo-inositol => 1,2-Diacyl-sn-glycerol + Inositol 1-phosphate. 1-Phosphatidyl-D-myo-inositol + H2O <=> Inositol 1-phosphate + 1,2-Diacyl-sn-glycerol (R03332, EC 3.1.4.11). Catalysed by phosphatidylinositol phospholipase C, gamma-1: sl (134227555); phosphatidylinositol phospholipase C, beta: Plc21C (134213208), norpA (134222321); phosphatidylinositol phospholipase C, epsilon: 134224264.
  Inositol 1-phosphate => myo-Inositol. Inositol 1-phosphate + H2O <=> myo-Inositol + Orthophosphate (R01185, EC 3.1.3.25). Catalysed by myo-inositol-1(or 4)-monophosphatase: 134215045, 134225803, 134225804.
  1,2-Diacyl-sn-glycerol => Phosphatidate. ATP + 1,2-Diacyl-sn-glycerol <=> ADP + Phosphatidate (R02240, EC 2.7.1.107). Catalysed by diacylglycerol kinase (ATP): 134202643, rdgA (134207814), Dgk (134210551), Dgkepsilon (134214822), 134221959, 134221962, 134221963.
  Phosphatidate => CDP-diacylglycerol. CTP + Phosphatidate <=> Diphosphate + CDP-diacylglycerol (R01799, EC 2.7.7.41). Catalysed by phosphatidate cytidylyltransferase: 134204908, 134211437.
  1-Phosphatidyl-D-myo-inositol => 1-Phosphatidyl-1D-myo-inositol 4-phosphate. ATP + 1-Phosphatidyl-D-myo-inositol <=> ADP + 1-Phosphatidyl-1D-myo-inositol 4-phosphate (R03361, EC 2.7.1.67). Catalysed by phosphatidylinositol 4-kinase A: Pi4KIIIalpha (134219494); phosphatidylinositol 4-kinase type 2: Pi4KIIalpha (134224160); phosphatidylinositol 4-kinase B: fwd (134218010).
  1-Phosphatidyl-1D-myo-inositol 4-phosphate => 1-Phosphatidyl-D-myo-inositol 4,5-bisphosphate. ATP + 1-Phosphatidyl-1D-myo-inositol 4-phosphate <=> ADP + 1-Phosphatidyl-D-myo-inositol 4,5-bisphosphate (R03469, EC 2.7.1.68). Catalysed by 1-phosphatidylinositol-4-phosphate 5-kinase: PIP5K59B (134213259).
  1-Phosphatidyl-D-myo-inositol 4,5-bisphosphate => D-myo-Inositol 1,4,5-trisphosphate + 1,2-Diacyl-sn-glycerol. 1-Phosphatidyl-D-myo-inositol 4,5-bisphosphate + H2O <=> D-myo-Inositol 1,4,5-trisphosphate + 1,2-Diacyl-sn-glycerol (R03435, EC 3.1.4.11). Catalysed by phosphatidylinositol phospholipase C, gamma-1: sl; phosphatidylinositol phospholipase C, beta: Plc21C, norpA; phosphatidylinositol phospholipase C, epsilon: 134224264.
  D-myo-Inositol 1,4,5-trisphosphate => 1D-myo-Inositol 1,4-bisphosphate. D-myo-Inositol 1,4,5-trisphosphate + H2O <=> 1D-myo-Inositol 1,4-bisphosphate + Orthophosphate (R03394, EC 3.1.3.56). Catalysed by inositol polyphosphate 5-phosphatase INPP5A: 134206283, 134206284.
  1D-myo-Inositol 1,4-bisphosphate => myo-Inositol 4-phosphate. 1D-myo-Inositol 1,3,4-trisphosphate + H2O <=> D-myo-Inositol 3,4-bisphosphate + Orthophosphate (R03427, EC 3.1.3.57). Catalysed by inositol polyphosphate 1-phosphatase: Ipp (134213913).
  myo-Inositol 4-phosphate => myo-Inositol. myo-Inositol 4-phosphate + H2O <=> myo-Inositol + Orthophosphate (R01186, EC 3.1.3.25). Catalysed by myo-inositol-1(or 4)-monophosphatase: 134215045, 134225803, 134225804.
  D-myo-Inositol 1,4,5-trisphosphate => 1D-myo-Inositol 1,3,4,5-tetrakisphosphate. ATP + D-myo-Inositol 1,4,5-trisphosphate <=> ADP + 1D-myo-Inositol 1,3,4,5-tetrakisphosphate (R03433, EC 2.7.1.127). Catalysed by 1D-myo-inositol-triphosphate 3-kinase: IP3K1 (134212502), IP3K2 (134223167).
  1D-myo-Inositol 1,3,4,5-tetrakisphosphate => 1D-myo-Inositol 1,3,4-trisphosphate. 1D-myo-Inositol 1,3,4,5-tetrakisphosphate + H2O <=> 1D-myo-Inositol 1,3,4-trisphosphate + Orthophosphate (R03430, EC 3.1.3.56). Catalysed by inositol polyphosphate 5-phosphatase INPP5A: 134206283, 134206284.
  1D-myo-Inositol 1,3,4-trisphosphate => D-myo-Inositol 3,4-bisphosphate. 1D-myo-Inositol 1,4-bisphosphate + H2O <=> myo-Inositol 4-phosphate + Orthophosphate (R03393, EC 3.1.3.57). Catalysed by inositol polyphosphate 1-phosphatase: Ipp.
  1D-myo-Inositol 1,3,4,6-tetrakisphosphate => 1D-myo-Inositol 1,3,4,5,6-pentakisphosphate. ATP + 1D-myo-Inositol 1,3,4,6-tetrakisphosphate <=> ADP + 1D-myo-Inositol 1,3,4,5,6-pentakisphosphate (R03478, EC 2.7.1.140). Catalysed by inositol-polyphosphate multikinase: Ipk2 (134223522).
  1D-myo-Inositol 1,3,4,5,6-pentakisphosphate => Phytic acid. Phytic acid + ADP <=> 1D-myo-Inositol 1,3,4,5,6-pentakisphosphate + ATP (R05202, EC 2.7.1.158). Catalysed by inositol-pentakisphosphate 2-kinase: Ipk1 (134212895).
  Phytic acid => 1-Diphosinositol pentakisphosphate. ATP + Phytic acid <=> ADP + 1-Diphosinositol pentakisphosphate (R05799, EC 2.7.4.24). Catalysed by inositol-hexakisphosphate/diphosphoinositol-pentakisphosphate 1-kinase: l(1)G0196 (134205888).
  1-Diphosinositol pentakisphosphate => 1D-myo-Inositol 1,5-bis(diphosphate) 2,3,4,6-tetrakisphosphate. ATP + 1-Diphosinositol pentakisphosphate <=> ADP + 1D-myo-Inositol 1,5-bis(diphosphate) 2,3,4,6-tetrakisphosphate (R10548, EC 2.7.4.21). Catalysed by inositol-hexakisphosphate 5-kinase: Ip6k (134223192).
  Phytic acid => 5-PP-InsP5. ATP + Phytic acid <=> ADP + 5-PP-InsP5 (R09087, EC 2.7.4.21). Catalysed by inositol-hexakisphosphate 5-kinase: Ip6k.
  5-PP-InsP5 => 1D-myo-Inositol 1,5-bis(diphosphate) 2,3,4,6-tetrakisphosphate. ATP + 5-PP-InsP5 <=> ADP + 1D-myo-Inositol 1,5-bis(diphosphate) 2,3,4,6-tetrakisphosphate (R08964, EC 2.7.4.24). Catalysed by inositol-hexakisphosphate/diphosphoinositol-pentakisphosphate 1-kinase: l(1)G0196.
  1D-myo-Inositol 1,3,4-trisphosphate => D-myo-Inositol 1,3-bisphosphate. 1D-myo-Inositol 1,3,4-trisphosphate + H2O <=> D-myo-Inositol 1,3-bisphosphate + Orthophosphate (R10950, EC 3.1.3.66). Catalysed by inositol polyphosphate-4-phosphatase: 134206596.
  1D-myo-Inositol 1,3,4,5-tetrakisphosphate => 1D-myo-Inositol 1,3,4,5,6-pentakisphosphate. ATP + 1D-myo-Inositol 1,3,4,5-tetrakisphosphate <=> ADP + 1D-myo-Inositol 1,3,4,5,6-pentakisphosphate (R10953, EC 2.7.1.151). Catalysed by inositol-polyphosphate multikinase: Ipk2.
  D-myo-Inositol 1,4,5-trisphosphate => 1D-myo-Inositol 1,4,5,6-tetrakisphosphate. ATP + D-myo-Inositol 1,4,5-trisphosphate <=> ADP + 1D-myo-Inositol 1,4,5,6-tetrakisphosphate (R05800, EC 2.7.1.151). Catalysed by inositol-polyphosphate multikinase: Ipk2.
  1D-myo-Inositol 1,4,5,6-tetrakisphosphate => 1D-myo-Inositol 1,3,4,5,6-pentakisphosphate. ATP + 1D-myo-Inositol 1,4,5,6-tetrakisphosphate <=> ADP + 1D-myo-Inositol 1,3,4,5,6-pentakisphosphate (R05801, EC 2.7.1.151). Catalysed by inositol-polyphosphate multikinase: Ipk2.
  1-Phosphatidyl-D-myo-inositol 4,5-bisphosphate => 1-Phosphatidyl-1D-myo-inositol 4-phosphate. 1-Phosphatidyl-D-myo-inositol 4,5-bisphosphate + H2O <=> 1-Phosphatidyl-1D-myo-inositol 4-phosphate + Orthophosphate (R04404, EC 3.1.3.36). Catalysed by inositol polyphosphate 5-phosphatase INPP5B/F: Ocrl (134224601); inositol polyphosphate 5-phosphatase INPP5E: INPP5E (134211523); synaptojanin: Synj (134220959).
  1-Phosphatidyl-1D-myo-inositol 4-phosphate => 1-Phosphatidyl-1D-myo-inositol 3,4-bisphosphate. ATP + 1-Phosphatidyl-1D-myo-inositol 4-phosphate <=> ADP + 1-Phosphatidyl-1D-myo-inositol 3,4-bisphosphate (R05795, EC 2.7.1.154). Catalysed by phosphatidylinositol-4-phosphate 3-kinase: Pi3K68D (134227339); phosphoinositide-3-kinase regulatory subunit alpha/beta/delta: Pi3K21B (134210579).
  1-Phosphatidyl-1D-myo-inositol 3,4-bisphosphate => 1-Phosphatidyl-1D-myo-inositol 3-phosphate. D-myo-Inositol 3,4-bisphosphate + H2O <=> 1D-myo-Inositol 3-phosphate + Orthophosphate (R04372, EC 3.1.3.66). Catalysed by inositol polyphosphate-4-phosphatase: 134206596.
  1-Phosphatidyl-1D-myo-inositol 3-phosphate => 1-Phosphatidyl-D-myo-inositol. 1-Phosphatidyl-1D-myo-inositol 3-phosphate + H2O <=> 1-Phosphatidyl-D-myo-inositol + Orthophosphate (R03363, EC 3.1.3.67). Catalysed by phosphatidylinositol-3,4,5-trisphosphate 3-phosphatase and dual-specificity protein phosphatase PTEN: 134212438.
  1-Phosphatidyl-D-myo-inositol => 1-Phosphatidyl-1D-myo-inositol 3-phosphate. ATP + 1-Phosphatidyl-D-myo-inositol <=> ADP + 1-Phosphatidyl-1D-myo-inositol 3-phosphate (R03362, EC 2.7.1.137, 2.7.1.154). Catalysed by phosphatidylinositol 3-kinase: Pi3K59F (134227209); phosphatidylinositol-4-phosphate 3-kinase: Pi3K68D; phosphoinositide-3-kinase regulatory subunit alpha/beta/delta: Pi3K21B.
  1-Phosphatidyl-1D-myo-inositol 3-phosphate => 1-Phosphatidyl-1D-myo-inositol 3,5-bisphosphate. ATP + 1-Phosphatidyl-1D-myo-inositol 3-phosphate <=> ADP + 1-Phosphatidyl-1D-myo-inositol 3,5-bisphosphate (R05802, EC 2.7.1.150). Catalysed by 1-phosphatidylinositol-3-phosphate 5-kinase: fab1 (134211723).
  1-Phosphatidyl-1D-myo-inositol 3,5-bisphosphate => 1-Phosphatidyl-1D-myo-inositol 5-phosphate. 1-Phosphatidyl-1D-myo-inositol 3,5-bisphosphate + H2O <=> 1-Phosphatidyl-1D-myo-inositol 5-phosphate + Orthophosphate (R10928, EC 3.1.3.95). Catalysed by myotubularin-related protein 1/2: mtm (134212945); myotubularin-related protein 3/4: 134220025; myotubularin-related protein 6/7/8: Mtmr6 (134211579); myotubularin-related protein 14: 134212483.
  1-Phosphatidyl-D-myo-inositol 4,5-bisphosphate => Phosphatidylinositol-3,4,5-trisphosphate. ATP + 1-Phosphatidyl-D-myo-inositol 4,5-bisphosphate <=> ADP + Phosphatidylinositol-3,4,5-trisphosphate (R04545, EC 2.7.1.153). Catalysed by phosphatidylinositol-4,5-bisphosphate 3-kinase catalytic subunit alpha/beta/delta: Pi3K92E (134205671); phosphoinositide-3-kinase regulatory subunit alpha/beta/delta: Pi3K21B.
  Phosphatidylinositol-3,4,5-trisphosphate => 1-Phosphatidyl-D-myo-inositol 4,5-bisphosphate. Phosphatidylinositol-3,4,5-trisphosphate + H2O <=> 1-Phosphatidyl-D-myo-inositol 4,5-bisphosphate + Orthophosphate (R04513, EC 3.1.3.67). Catalysed by phosphatidylinositol-3,4,5-trisphosphate 3-phosphatase and dual-specificity protein phosphatase PTEN: 134212438.
  1-Phosphatidyl-D-myo-inositol 4,5-bisphosphate => 1-Phosphatidyl-1D-myo-inositol 5-phosphate. 1-Phosphatidyl-D-myo-inositol 4,5-bisphosphate + H2O <=> 1-Phosphatidyl-1D-myo-inositol 5-phosphate + Orthophosphate (R08981, EC 3.1.3.78). Catalysed by phosphatidylinositol-4,5-bisphosphate 4-phosphatase: 134203063, 134211444.
  Phosphatidylinositol-3,4,5-trisphosphate => 1-Phosphatidyl-1D-myo-inositol 3,4-bisphosphate. Phosphatidylinositol-3,4,5-trisphosphate + H2O <=> 1-Phosphatidyl-1D-myo-inositol 3,4-bisphosphate + Orthophosphate (R09827, EC 3.1.3.36). Catalysed by inositol polyphosphate 5-phosphatase INPP5B/F: Ocrl; inositol polyphosphate 5-phosphatase INPP5E: INPP5E; synaptojanin: Synj.
  1-Phosphatidyl-1D-myo-inositol 4-phosphate => 1,2-Diacyl-sn-glycerol + 1D-myo-Inositol 1,4-bisphosphate. 1-Phosphatidyl-1D-myo-inositol 4-phosphate + H2O <=> 1D-myo-Inositol 1,4-bisphosphate + 1,2-Diacyl-sn-glycerol (R10952, EC 3.1.4.11). Catalysed by phosphatidylinositol phospholipase C, gamma-1: sl; phosphatidylinositol phospholipase C, beta: Plc21C, norpA; phosphatidylinositol phospholipase C, epsilon: 134224264.
  1-Phosphatidyl-1D-myo-inositol 4-phosphate => 1-Phosphatidyl-D-myo-inositol. 1-Phosphatidyl-1D-myo-inositol 4-phosphate + H2O <=> 1-Phosphatidyl-D-myo-inositol + Orthophosphate (R11680, EC 3.1.3.-). Catalysed by phosphatidylinositol 4-phosphatase: Sac1 (134217515); phosphatidylinositol 4-phosphatase: sp3 (134205389).
  1-Phosphatidyl-D-myo-inositol => 1-Phosphatidyl-1D-myo-inositol 5-phosphate. ATP + 1-Phosphatidyl-D-myo-inositol <=> ADP + 1-Phosphatidyl-1D-myo-inositol 5-phosphate (R10951, EC 2.7.1.150). Catalysed by 1-phosphatidylinositol-3-phosphate 5-kinase: fab1.

[Other genes on the map]
  134205335: putative inositol monophosphatase 3 [K15759; EC 3.1.3.7]
  Itpr (134210786): inositol 1,4,5-trisphosphate receptor isoform X1 [K04958]
  134227452: protein kinase C, brain isozyme-like isoform X1 [K02677; EC 2.7.11.13]
  134202628: uncharacterized protein LOC134202628 isoform X1 [K02183]
  Eip63F-1 (134209273): calcium-binding protein E63-1 isoform X1 [K02183]
  134219691: calmodulin-beta-like [K02183]
  134220055: uncharacterized protein LOC134220055 isoform X1 [K02183]
  134221902: calmodulin-A-like [K02183]
  134225642: calmodulin [K02183]
  134225712: calmodulin [K02183]
